RNA processing > RNA surveillance > exosome complex > associated co-factor activities > exoribonuclease (RRP6L)
Zostera marina, MapMan bin assignment (PLAZA 5.0)

Identifier: 16.4.1.2.1
Parent bin: RNA processing > RNA surveillance > exosome complex > associated co-factor activities

Genes assigned to this bin (2):
- Zosma02g16580
- Zosma06g29660
